A KEGG organism pathway
Organism: Vibrio coralliilyticus RE98 (Prokaryotes > Bacteria > other Gammaproteobacteria > Vibrio)
The steps and any description are KEGG's general ones. This genome's genes are matched to them by orthology.

Reactions:
  Chloroacetic acid => Glycolate. Chloroacetic acid + H2O <=> Glycolate + Hydrochloric acid (R05287, EC 3.8.1.2). Catalysed by 2-haloacid dehalogenase: IX92_24620.
  trans-3-Chloro-2-propene-1-ol => trans-3-Chloroallyl aldehyde. trans-3-Chloro-2-propene-1-ol + NAD+ <=> trans-3-Chloroallyl aldehyde + NADH + H+ (R05233, EC 1.1.1.1). Catalysed by S-(hydroxymethyl)glutathione dehydrogenase / alcohol dehydrogenase: IX92_18665; acetaldehyde dehydrogenase / alcohol dehydrogenase: IX92_10295; alcohol dehydrogenase: IX92_21660.
  cis-3-Chloro-2-propene-1-ol => cis-3-Chloroallyl aldehyde. cis-3-Chloro-2-propene-1-ol + NAD+ <=> cis-3-Chloroallyl aldehyde + NADH + H+ (R05234, EC 1.1.1.1). Catalysed by S-(hydroxymethyl)glutathione dehydrogenase / alcohol dehydrogenase: IX92_18665; acetaldehyde dehydrogenase / alcohol dehydrogenase: IX92_10295; alcohol dehydrogenase: IX92_21660.

The pathway described above: Chloroalkane and chloroalkene degradation - Vibrio coralliilyticus RE98
KEGG pathway vcy00625
Class: Metabolism > Xenobiotics biodegradation and metabolism
